A KEGG organism pathway
Organism: Eubacterium siraeum V10Sc8a (Prokaryotes > Bacteria > Clostridia > unclassified Oscillospiraceae)
Projected from a reference pathway through KEGG orthologs, so not all of it need apply to this organism.

## Reaction sequence 1 (genes listed for only part of it)
(1) alpha-D-Glucose => alpha-D-Glucose 6-phosphate. ATP + alpha-D-Glucose <=> ADP + alpha-D-Glucose 6-phosphate (R01786, EC 2.7.1.2). Catalysed by glucokinase: ES1_01100, ES1_17470.
(2) alpha-D-Glucose 6-phosphate <=> D-Fructose 6-phosphate (R13199, EC 5.3.1.9). Catalysed by glucose-6-phosphate isomerase: ES1_14350.
(3) D-Fructose 6-phosphate => D-Fructose 1,6-bisphosphate. ATP + D-Fructose 6-phosphate <=> ADP + D-Fructose 1,6-bisphosphate (R00756, EC 2.7.1.11). Catalysed by 6-phosphofructokinase 1: ES1_01030; ATP-dependent phosphofructokinase / diphosphate-dependent phosphofructokinase: ES1_17320, ES1_26030.
(4) D-Fructose 1,6-bisphosphate <=> Glycerone phosphate + D-Glyceraldehyde 3-phosphate (R01068, EC 4.1.2.13). Catalysed by fructose-bisphosphate aldolase, class II: ES1_19480.
(5) Glycerone phosphate <=> D-Glyceraldehyde 3-phosphate. D-Glyceraldehyde 3-phosphate <=> Glycerone phosphate (R01015, EC 5.3.1.1). Catalysed by triosephosphate isomerase (TIM): ES1_08440.
(6) D-Glyceraldehyde 3-phosphate <=> 3-Phospho-D-glyceroyl phosphate. D-Glyceraldehyde 3-phosphate + Orthophosphate + NAD+ <=> 3-Phospho-D-glyceroyl phosphate + NADH + H+ (R01061, EC 1.2.1.12). Catalysed by glyceraldehyde 3-phosphate dehydrogenase (phosphorylating): ES1_19200.
(7) 3-Phospho-D-glyceroyl phosphate <=> 3-Phospho-D-glycerate. ATP + 3-Phospho-D-glycerate <=> ADP + 3-Phospho-D-glyceroyl phosphate (R01512, EC 2.7.2.3). Catalysed by phosphoglycerate kinase: ES1_08450.
(8) 3-Phospho-D-glycerate <=> 2-Phospho-D-glycerate. 2-Phospho-D-glycerate <=> 3-Phospho-D-glycerate (R01518, EC 5.4.2.12). Catalysed by 2,3-bisphosphoglycerate-independent phosphoglycerate mutase: ES1_08430; 2,3-bisphosphoglycerate-independent phosphoglycerate mutase: ES1_14490.
(9) 2-Phospho-D-glycerate <=> Phosphoenolpyruvate. Reaction R00658. No gene is listed for this step.
(10) Phosphoenolpyruvate => Pyruvate. ATP + Pyruvate <=> ADP + Phosphoenolpyruvate (R00200, EC 2.7.1.40). Catalysed by pyruvate kinase: ES1_26380.

## Reaction sequence 2 (genes listed for only part of it)
(1) Oxaloacetate => Phosphoenolpyruvate. GTP + Oxaloacetate <=> GDP + Phosphoenolpyruvate + CO2 (R00431, EC 4.1.1.32). Catalysed by phosphoenolpyruvate carboxykinase (GTP): ES1_23860. Alternatively: ITP + Oxaloacetate <=> IDP + Phosphoenolpyruvate + CO2 (R00726, EC 4.1.1.32). Catalysed by phosphoenolpyruvate carboxykinase (GTP): ES1_23860.
(2) Phosphoenolpyruvate <=> 2-Phospho-D-glycerate. Reaction R00658. No gene is listed for this step.
(3) 2-Phospho-D-glycerate <=> 3-Phospho-D-glycerate. Reaction R01518 (ES1_08430, ES1_14490), as in step 8 of reaction sequence 1.
(4) 3-Phospho-D-glycerate <=> 3-Phospho-D-glyceroyl phosphate. Reaction R01512 (ES1_08450), as in step 7 of reaction sequence 1.
(5) 3-Phospho-D-glyceroyl phosphate <=> D-Glyceraldehyde 3-phosphate. Reaction R01061 (ES1_19200), as in step 6 of reaction sequence 1.
(6) D-Glyceraldehyde 3-phosphate <=> Glycerone phosphate. Reaction R01015 (ES1_08440), as in step 5 of reaction sequence 1.
(7) Glycerone phosphate + D-Glyceraldehyde 3-phosphate <=> D-Fructose 1,6-bisphosphate. Reaction R01068 (ES1_19480), as in step 4 of reaction sequence 1.
(8) D-Fructose 1,6-bisphosphate => D-Fructose 6-phosphate. Reaction R00762. No gene is listed for this step.

## Further reactions
  Pyruvate <=> Acetyl-CoA. 2 Reduced ferredoxin + Acetyl-CoA + CO2 + 2 H+ <=> 2 Oxidized ferredoxin + Pyruvate + CoA (R01196, EC 1.2.7.1, 1.2.7.11). Catalysed by 2-oxoglutarate/2-oxoacid ferredoxin oxidoreductase subunit alpha: ES1_11220; 2-oxoglutarate/2-oxoacid ferredoxin oxidoreductase subunit beta: ES1_11230; pyruvate-ferredoxin/flavodoxin oxidoreductase: ES1_23840.
  alpha-D-Glucose <=> beta-D-Glucose (R01602, EC 5.1.3.3). Catalysed by aldose 1-epimerase: ES1_18460.
  beta-D-Glucose => beta-D-Glucose 6-phosphate. ATP + beta-D-Glucose <=> ADP + beta-D-Glucose 6-phosphate (R01600, EC 2.7.1.2). Catalysed by glucokinase: ES1_01100, ES1_17470.
  alpha-D-Glucose 6-phosphate <=> beta-D-Glucose 6-phosphate (R02739, EC 5.3.1.9). Catalysed by glucose-6-phosphate isomerase: ES1_14350.
  alpha-D-Glucose 6-phosphate <=> beta-D-Fructose 6-phosphate (R02740, EC 5.3.1.9). Catalysed by glucose-6-phosphate isomerase: ES1_14350.
  D-Fructose 6-phosphate <=> D-Fructose 1,6-bisphosphate. Diphosphate + D-Fructose 6-phosphate <=> Orthophosphate + D-Fructose 1,6-bisphosphate (R00764, EC 2.7.1.90). Catalysed by ATP-dependent phosphofructokinase / diphosphate-dependent phosphofructokinase: ES1_17320, ES1_26030.
  Pyruvate <=> Phosphoenolpyruvate. ATP + Pyruvate + Orthophosphate <=> AMP + Phosphoenolpyruvate + Diphosphate (R00206, EC 2.7.9.1). Catalysed by pyruvate, orthophosphate dikinase: ES1_08210.
  Acetate => Acetyl-CoA. ATP + Acetate + CoA <=> AMP + Diphosphate + Acetyl-CoA (R00235, EC 6.2.1.1). Catalysed by acetyl-CoA synthetase: ES1_15390.
  Ethanol <=> Acetaldehyde. Ethanol + NAD+ <=> Acetaldehyde + NADH + H+ (R00754, EC 1.1.1.1). Catalysed by acetaldehyde dehydrogenase / alcohol dehydrogenase: ES1_06490.
  D-Glucose 1-phosphate <=> alpha-D-Glucose 6-phosphate (R00959, EC 5.4.2.2). Catalysed by phosphoglucomutase: ES1_08860.

Name of this pathway: Glycolysis / Gluconeogenesis - Eubacterium siraeum V10Sc8a
KEGG pathway esr00010
Class: Metabolism > Carbohydrate metabolism

Glycolysis is the process of converting glucose into pyruvate and generating small amounts of ATP (energy) and NADH (reducing power). It is a central pathway that produces important precursor metabolites: six-carbon compounds of glucose-6P and fructose-6P and three-carbon compounds of glycerone-P, glyceraldehyde-3P, glycerate-3P, phosphoenolpyruvate, and pyruvate. Acetyl-CoA, another important precursor metabolite, is produced by oxidative decarboxylation of pyruvate. When the enzyme genes of this pathway are examined in completely sequenced genomes, the reaction steps of three-carbon compounds from glycerone-P to pyruvate form a conserved core module, which is found in almost all organisms and which sometimes contains operon structures in bacterial genomes. Gluconeogenesis is a synthesis pathway of glucose from noncarbohydrate precursors. It is essentially a reversal of glycolysis with minor variations of alternative paths.

## Modules complete in this genome
  Pyruvate oxidation, pyruvate => acetyl-CoA (M00307)
